Pyruvate metabolism - Pseudolactococcus paracarnosus
KEGG pathway lpaa00620
Organism: Pseudolactococcus paracarnosus (Prokaryotes > Bacteria > Bacilli > Pseudolactococcus)
Projected from a reference pathway through KEGG orthologs, so not all of it need apply to this organism.
Class: Metabolism > Carbohydrate metabolism

## Pyruvate oxidation, pyruvate => acetyl-CoA (module M00307, complete in this genome)
1) Pyruvate + Thiamin diphosphate => 2-(alpha-Hydroxyethyl)thiamine diphosphate. Pyruvate + Thiamin diphosphate <=> 2-(alpha-Hydroxyethyl)thiamine diphosphate + CO2 (R00014, EC 1.2.4.1). Catalysed by pyruvate dehydrogenase E1 component subunit alpha: BHS01_07450; pyruvate dehydrogenase E1 component subunit beta: BHS01_07445.
2) 2-(alpha-Hydroxyethyl)thiamine diphosphate + Enzyme N6-(lipoyl)lysine <=> [Dihydrolipoyllysine-residue acetyltransferase] S-acetyldihydrolipoyllysine + Thiamin diphosphate (R03270, EC 1.2.4.1). Catalysed by pyruvate dehydrogenase E1 component subunit alpha: BHS01_07450; pyruvate dehydrogenase E1 component subunit beta: BHS01_07445.
3) [Dihydrolipoyllysine-residue acetyltransferase] S-acetyldihydrolipoyllysine <=> Acetyl-CoA + Enzyme N6-(dihydrolipoyl)lysine. Acetyl-CoA + Enzyme N6-(dihydrolipoyl)lysine <=> CoA + [Dihydrolipoyllysine-residue acetyltransferase] S-acetyldihydrolipoyllysine (R02569, EC 2.3.1.12). Catalysed by pyruvate dehydrogenase E2 component (dihydrolipoyllysine-residue acetyltransferase): BHS01_07440.
- Alternative to steps 1-3: Pyruvate => Acetyl-CoA. Pyruvate + CoA + NAD+ <=> Acetyl-CoA + CO2 + NADH + H+ (R00209, EC 1.2.1.104). Catalysed by pyruvate dehydrogenase E1 component subunit alpha: BHS01_07450; pyruvate dehydrogenase E1 component subunit beta: BHS01_07445; dihydrolipoyl dehydrogenase: BHS01_07435; pyruvate dehydrogenase E2 component (dihydrolipoyllysine-residue acetyltransferase): BHS01_07440. Alternatively: 2 Reduced ferredoxin + Acetyl-CoA + CO2 + 2 H+ <=> 2 Oxidized ferredoxin + Pyruvate + CoA (R01196, EC 1.2.7.1). Catalysed by pyruvate-ferredoxin/flavodoxin oxidoreductase: BHS01_08160. Alternatively: Pyruvate + CoA + Oxidized flavodoxin <=> Acetyl-CoA + CO2 + Reduced flavodoxin (R10866, EC 1.2.8.1). Catalysed by pyruvate-ferredoxin/flavodoxin oxidoreductase: BHS01_08160.
4) Enzyme N6-(dihydrolipoyl)lysine <=> Enzyme N6-(lipoyl)lysine. Enzyme N6-(dihydrolipoyl)lysine + NAD+ <=> Enzyme N6-(lipoyl)lysine + NADH + H+ (R07618, EC 1.8.1.4). Catalysed by dihydrolipoyl dehydrogenase: BHS01_07435.

## Phosphate acetyltransferase-acetate kinase pathway, acetyl-CoA => acetate (module M00579, complete in this genome)
1) Acetyl-CoA <=> Acetyl phosphate. Acetyl-CoA + Orthophosphate <=> CoA + Acetyl phosphate (R00230, EC 2.3.1.8). Catalysed by phosphate acetyltransferase: BHS01_06490.
2) Acetyl phosphate <=> Acetate. ATP + Acetate <=> ADP + Acetyl phosphate (R00315, EC 2.7.2.1). Catalysed by acetate kinase: BHS01_02245.

## Further reactions
- Phosphoenolpyruvate => Pyruvate. ATP + Pyruvate <=> ADP + Phosphoenolpyruvate (R00200, EC 2.7.1.40). Catalysed by pyruvate kinase: BHS01_05060.
- Acetyl phosphate => Acetate. Acetyl phosphate + H2O <=> Acetate + Orthophosphate (R00317, EC 3.6.1.7). Catalysed by acylphosphatase: BHS01_07695.
- Acetyl-CoA + Formate <=> Pyruvate. Acetyl-CoA + Formate <=> CoA + Pyruvate (R00212, EC 2.3.1.54). Catalysed by formate C-acetyltransferase: BHS01_02600.
- Acetyl-CoA => Acetoacetyl-CoA. 2 Acetyl-CoA <=> CoA + Acetoacetyl-CoA (R00238, EC 2.3.1.9). Catalysed by acetyl-CoA C-acetyltransferase: BHS01_08655.
- (S)-Malate <=> Pyruvate. (S)-Malate + NAD+ <=> Pyruvate + CO2 + NADH + H+ (R00214, EC 1.1.1.38). Catalysed by malate dehydrogenase (oxaloacetate-decarboxylating): BHS01_05515, BHS01_05975.
- Pyruvate => Oxaloacetate. ATP + Pyruvate + HCO3- <=> ADP + Orthophosphate + Oxaloacetate (R00344, EC 6.4.1.1). Catalysed by pyruvate carboxylase: BHS01_02625.
- Acetyl-CoA => Malonyl-CoA. ATP + Acetyl-CoA + HCO3- <=> ADP + Orthophosphate + Malonyl-CoA (R00742, EC 6.4.1.2). Catalysed by acetyl-CoA carboxylase, biotin carboxylase subunit: BHS01_07375; acetyl-CoA carboxylase carboxyl transferase subunit alpha: BHS01_07365; acetyl-CoA carboxylase carboxyl transferase subunit beta: BHS01_07370; acetyl-CoA carboxylase biotin carboxyl carrier protein: BHS01_07385.
- Phosphoenolpyruvate => Pyruvate. Nucleoside triphosphate + Pyruvate <=> NDP + Phosphoenolpyruvate (R02320, EC 2.7.1.40). Catalysed by pyruvate kinase: BHS01_05060.
- (S)-Malate => (S)-Lactate. (S)-Malate <=> (S)-Lactate + CO2 (R11074, EC 4.1.1.101). Catalysed by malolactic enzyme: BHS01_08120.
- (S)-Lactate <=> Pyruvate. (S)-Lactate + NAD+ <=> Pyruvate + NADH + H+ (R00703, EC 1.1.1.27). Catalysed by L-lactate dehydrogenase: BHS01_09190, BHS01_04515.
- Acetaldehyde <=> Acetyl-CoA. Acetaldehyde + CoA + NAD+ <=> Acetyl-CoA + NADH + H+ (R00228, EC 1.2.1.10). Catalysed by acetaldehyde dehydrogenase / alcohol dehydrogenase: BHS01_10275.
- Ethanol <=> Acetaldehyde. Ethanol + NAD+ <=> Acetaldehyde + NADH + H+ (R00754, EC 1.1.1.1). Catalysed by alcohol dehydrogenase: BHS01_06685; acetaldehyde dehydrogenase / alcohol dehydrogenase: BHS01_10275; alcohol dehydrogenase, propanol-preferring: BHS01_02580, BHS01_02585.
- (R)-S-Lactoylglutathione => (R)-Lactate. (R)-S-Lactoylglutathione + H2O <=> Glutathione + (R)-Lactate (R01736, EC 3.1.2.6). Catalysed by hydroxyacylglutathione hydrolase: BHS01_08220, BHS01_08675.
- (R)-S-Lactoylglutathione <=> Methylglyoxal. (R)-S-Lactoylglutathione <=> Glutathione + Methylglyoxal (R02530, EC 4.4.1.5). Catalysed by lactoylglutathione lyase: BHS01_01835, BHS01_08680.

## Modules complete in this genome
- Phosphate acetyltransferase-acetate kinase pathway, acetyl-CoA => acetate (M00579)
- Pyruvate oxidation, pyruvate => acetyl-CoA (M00307)
